Glutathione metabolism in Rhizophagus irregularis DAOM 181602=DAOM 197198

Class: Sulfur metabolism. Proteins placed by automatic annotation (unreviewed entries).

Member: glutathione gamma-glutamate hydrolase (EC 3.4.19.13); gamma-glutamyltransferase (EC 2.3.2.2). Genes: GLOIN_2v1670579 (A0A2P4PHX3)
  glutathione + H2O = L-cysteinylglycine + L-glutamate [RHEA:28807]
  an S-substituted glutathione + H2O = an S-substituted L-cysteinylglycine + L-glutamate [RHEA:59468]
  an N-terminal (5-L-glutamyl)-[peptide] + an alpha-amino acid = 5-L-glutamyl amino acid + an N-terminal L-alpha-aminoacyl-[peptide] [RHEA:23904]
